Nitrogen metabolism in Necropsobacter massiliensis FF6
Subsystem of EMBL GEMs Necropsobacter massiliensis FF6, a genome-scale metabolic model of Necropsobacter massiliensis FF6. It holds 8 reactions and 12 genes.
The model file names no subsystems; reactions are grouped by the subsystem or pathway that their identifiers have in BiGG, VMH, KEGG or MetaCyc, so a group may be only a fragment of its pathway.

1. Carbamate kinase, EC 2.7.2.2
   ATP + CO2 + Ammonium <-> ADP + Carbamoyl phosphate + 2 H+  (cytosol)
   Genes: WP_040976531.1

2. Nitrous oxide reductase (nadh), EC 1.7.99.6
   H+ + Nitrous oxide + NADH -> H2O + NAD+ + Nitrogen  (cytosol)
   Genes: WP_040975547.1

3. Nitrate reductase (Ubiquinol-8)
   Ubiquinol-8 [cytosol] + Nitrate [periplasm] -> Ubiquinone-8 [cytosol] + H2O [periplasm] + Nitrite [periplasm]
   Genes: WP_040977374.1 and WP_040977375.1 and WP_040977377.1 and WP_040977446.1 and WP_040977447.1

4. Nitrite Reductase (Ubiquinole-8, periplasm)
   3 Ubiquinol-8 [cytosol] + 2 H+ [periplasm] + Nitrite [periplasm] -> 3 Ubiquinone-8 [cytosol] + 2 H2O [periplasm] + Ammonium [periplasm]
   Genes: WP_032108349.1 and WP_040975365.1 and WP_040975366.1 and WP_040975367.1

5. Nitrite Reductase (Menaquinole-8, periplasm)
   3 Menaquinol 8 [cytosol] + 2 H+ [periplasm] + Nitrite [periplasm] -> 3 Menaquinone 8 [cytosol] + 2 H2O [periplasm] + Ammonium [periplasm]
   Genes: WP_032108349.1 and WP_040975365.1 and WP_040975366.1 and WP_040975367.1

6. Nitrate reductase (Menaquinol-8) (periplasm), EC 1.7.99.4
   Menaquinol 8 [cytosol] + Nitrate [periplasm] -> Menaquinone 8 [cytosol] + H2O [periplasm] + Nitrite [periplasm]
   Genes: WP_040977374.1 and WP_040977446.1 and WP_040977447.1

7. Nitric Oxide reductase (cytochrome b) periplasmic
   Menaquinol 8 [cytosol] + 2 Nitric oxide [periplasm] -> Menaquinone 8 [cytosol] + H2O [periplasm] + Nitrous oxide [periplasm]
   Genes: WP_040976151.1

8. Tyramine:oxygen oxidoreductase(deaminating)(flavin-containing) (periplasm), EC 1.4.99.4
   H2O + O2 + Tyramine -> 4-Hydroxyphenylacetaldehyde + Hydrogen peroxide + Ammonium  (periplasm)

Genes: WP_040976531.1, WP_040975547.1, WP_040977374.1, WP_040977375.1, WP_040977377.1, WP_040977446.1, WP_040977447.1, WP_040976151.1, WP_032108349.1, WP_040975365.1, WP_040975366.1, WP_040975367.1